Polypeptide chain elongation in Dinghuibacter silviterrae

Class: Protein biosynthesis. Proteins placed by automatic annotation (unreviewed entries).

Other members. Genes: efp (EDB95_1673, A0A4R8DTA2)
